Histidine metabolism in Odoribacter splanchnicus ERR1204067
Subsystem of AGORA2 Odoribacter splanchnicus ERR1204067, a genome-scale metabolic model of Odoribacter splanchnicus ERR1204067, version 2.01. It holds 13 reactions and 12 genes.
Reactions are grouped by the subsystem they have in other AGORA2 strains.

- ATP + 5-Phospho-alpha-D-ribose 1-diphosphate → Diphosphate + 1-(5-Phosphoribosyl)-ATP in the cytoplasm. ATP phosphoribosyltransferase (EC 2.4.2.17), encoded by ERR1204067.contigs.RAST.CDS.1735. MetaNetX MNXR68424.
- H2O + 1-(5-Phosphoribosyl)-ATP → H+ + Diphosphate + 1-(5-Phosphoribosyl)-AMP in the cytoplasm. phosphoribosyl-ATP pyrophosphatase (EC 3.6.1.31), encoded by ERR1204067.contigs.RAST.CDS.1728 and ERR1204067.contigs.RAST.CDS.1728. MetaNetX MNXR4426.
- H2O + 1-(5-Phosphoribosyl)-AMP → 1-(5-Phosphoribosyl)-5-[(5-phosphoribosylamino)methylideneamino]imidazole-4-carboxamide in the cytoplasm. phosphoribosyl-AMP cyclohydrolase (EC 3.5.4.19), encoded by ERR1204067.contigs.RAST.CDS.1728 and ERR1204067.contigs.RAST.CDS.1728. MetaNetX MNXR4424.
- 1-(5-Phosphoribosyl)-5-[(5-phosphoribosylamino)methylideneamino]imidazole-4-carboxamide ⇌ 5-[(5-phospho-1-deoxyribulos-1-ylamino)methylideneamino]-1-(5-phosphoribosyl)imidazole-4-carboxamide in the cytoplasm. 1-(5-phosphoribosyl)-5-[(5-phosphoribosylamino)methylideneamino)imidazole-4-carboxamide isomerase (EC 5.3.1.16), encoded by ERR1204067.contigs.RAST.CDS.1730. MetaNetX MNXR4439.
- L-glutamine + 5-[(5-phospho-1-deoxyribulos-1-ylamino)methylideneamino]-1-(5-phosphoribosyl)imidazole-4-carboxamide → 5-Amino-1-(5-Phospho-D-ribosyl)imidazole-4-carboxamide + D-erythro-1-(Imidazol-4-yl)glycerol 3-phosphate + L-glutamate + H+ in the cytoplasm. Imidazole-glycerol-3-phosphate synthase (EC 2.4.2.-), encoded by ERR1204067.contigs.RAST.CDS.1731 and ERR1204067.contigs.RAST.CDS.1729. MetaNetX MNXR31741.
- D-erythro-1-(Imidazol-4-yl)glycerol 3-phosphate → H2O + 3-(Imidazol-4-yl)-2-oxopropyl phosphate in the cytoplasm. imidazoleglycerol-phosphate dehydratase (EC 4.2.1.19), encoded by ERR1204067.contigs.RAST.CDS.1732. MetaNetX MNXR3090.
- 2-Oxoglutarate + L-Histidinol phosphate ⇌ L-glutamate + 3-(Imidazol-4-yl)-2-oxopropyl phosphate in the cytoplasm. Histidinol-phosphate aminotransferase (EC 2.6.1.9), encoded by ERR1204067.contigs.RAST.CDS.1733 and ERR1204067.contigs.RAST.CDS.2971. MetaNetX MNXR31722.
- H2O + L-Histidinol phosphate → L-Histidinol + phosphate in the cytoplasm. histidinol-phosphatase (EC 3.1.3.15), encoded by ERR1204067.contigs.RAST.CDS.1732. MetaNetX MNXR2969.
- L-Histidinol + NAD+ ⇌ H+ + L-Histidinal + NADH in the cytoplasm. L-histidinol:NAD+ oxidoreductase, encoded by ERR1204067.contigs.RAST.CDS.1734. MetaNetX MNXR58251.
- H2O + L-Histidinal + NAD+ → 2 H+ + L-histidine + NADH in the cytoplasm. L-histidinal:NAD+ oxidoreductase, encoded by ERR1204067.contigs.RAST.CDS.1734. MetaNetX MNXR59227.
- L-histidine → Ammonium + Urocanate in the cytoplasm. Histidase (EC 4.3.1.3), encoded by ERR1204067.contigs.RAST.CDS.253. MetaNetX MNXR83116.
- H2O + Urocanate → 4-Imidazolone-5-propanoate in the cytoplasm. Urocanase (EC 4.2.1.49), encoded by ERR1204067.contigs.RAST.CDS.3038. KEGG R02914; MetaNetX MNXR105150.
- 4-Imidazolone-5-propanoate + H2O → N-Formimidoyl-L-glutamate + H+ in the cytoplasm. Imidazolonepropionase (EC 3.5.2.7), encoded by ERR1204067.contigs.RAST.CDS.1011. Rhea 23663; KEGG R02288; MetaNetX MNXR100896.